Organism: Carpinus fangiana
Source: MapMan bin assignment (PLAZA 5.0)

Mitochondrial exonuclease (1):
Cfa015263

MapMan bin: Cell cycle organisation > organellar DNA replication > RNA primer removal
Identifier: 13.5.6
Parent bin: Cell cycle organisation > organellar DNA replication
Child terms with annotated genes: Cell cycle organisation > organellar DNA replication > RNA primer removal > mitochondrial RNA exonuclease (1)
